Pathway: Arginine and proline metabolism - Rubellicoccus peritrichatus
KEGG pathway puo00330
Organism: Rubellicoccus peritrichatus (Prokaryotes > Bacteria > Verrucomicrobiota > Rubellicoccus)
The steps and any description are KEGG's general ones. This genome's genes are matched to them by orthology.
Class: Metabolism > Amino acid metabolism

Proline biosynthesis, glutamate => proline (module M00015, complete in this genome):
(1) L-Glutamate => L-Glutamyl 5-phosphate. ATP + L-Glutamate <=> ADP + L-Glutamyl 5-phosphate (R00239, EC 2.7.2.11). Catalysed by glutamate 5-kinase: proB (RZN69_15330).
(2) L-Glutamyl 5-phosphate => L-Glutamate 5-semialdehyde. L-Glutamate 5-semialdehyde + Orthophosphate + NADP+ <=> L-Glutamyl 5-phosphate + NADPH + H+ (R03313, EC 1.2.1.41). Catalysed by glutamate-5-semialdehyde dehydrogenase: RZN69_12920.
(3) L-Glutamate 5-semialdehyde <=> (S)-1-Pyrroline-5-carboxylate. L-Glutamate 5-semialdehyde <=> (S)-1-Pyrroline-5-carboxylate + H2O (R03314). Non-enzymatic.
(4) (S)-1-Pyrroline-5-carboxylate <=> L-Proline. L-Proline + NADP+ <=> (S)-1-Pyrroline-5-carboxylate + NADPH + H+ (R01251, EC 1.5.1.2). Catalysed by pyrroline-5-carboxylate reductase: proC (RZN69_09320).

Further reactions:
* L-Arginine => Agmatine. L-Arginine <=> Agmatine + CO2 (R00566, EC 4.1.1.19). Catalysed by arginine decarboxylase: speA (RZN69_15920).
* (S)-1-Pyrroline-5-carboxylate <=> L-Proline. L-Proline + NAD+ <=> (S)-1-Pyrroline-5-carboxylate + NADH + H+ (R01248, EC 1.5.1.2). Catalysed by pyrroline-5-carboxylate reductase: proC.
* 4-Guanidinobutanamide => 4-Guanidinobutanoate. 4-Guanidinobutanamide + H2O <=> 4-Guanidinobutanoate + Ammonia (R03180, EC 3.5.1.4). Catalysed by amidase: RZN69_11500.
* Agmatine => N-Carbamoylputrescine. Agmatine + H2O <=> N-Carbamoylputrescine + Ammonia (R01416, EC 3.5.3.12). Catalysed by agmatine deiminase: RZN69_02160, RZN69_09485.
* N-Carbamoylputrescine => Putrescine. N-Carbamoylputrescine + H2O <=> Putrescine + CO2 + Ammonia (R01152, EC 3.5.1.53). Catalysed by N-carbamoylputrescine amidase: RZN69_02170.
* Agmatine => N1-[(S)-3-amino-3-carboxypropyl]agmatine. N1-[(S)-3-amino-3-carboxypropyl]agmatine + NADP+ + H2O <=> Agmatine + L-Aspartate 4-semialdehyde + NADPH + H+ (R13291, EC 1.5.1.55). Catalysed by carboxyaminopropylagmatine dehydrogenase: RZN69_21385.
* N1-[(S)-3-amino-3-carboxypropyl]agmatine => N1-(3-Aminopropyl)agmatine. N1-[(S)-3-amino-3-carboxypropyl]agmatine <=> N1-(3-Aminopropyl)agmatine + CO2 (R13284, EC 4.1.1.127). Catalysed by carboxyaminopropylagmatine decarboxylase: nspC (RZN69_20160).
* L-1-Pyrroline-3-hydroxy-5-carboxylate => Hydroxyproline. Hydroxyproline + NAD+ <=> L-1-Pyrroline-3-hydroxy-5-carboxylate + NADH + H+ (R03291, EC 1.5.1.2). Catalysed by pyrroline-5-carboxylate reductase: proC.
* L-1-Pyrroline-3-hydroxy-5-carboxylate => Hydroxyproline. Hydroxyproline + NADP+ <=> L-1-Pyrroline-3-hydroxy-5-carboxylate + NADPH + H+ (R03293, EC 1.5.1.2). Catalysed by pyrroline-5-carboxylate reductase: proC.
* L-erythro-4-Hydroxyglutamate => (4R)-4-Hydroxy-2-oxoglutarate. L-erythro-4-Hydroxyglutamate + 2-Oxoglutarate <=> (4R)-4-Hydroxy-2-oxoglutarate + L-Glutamate (R05052, EC 2.6.1.1). Catalysed by aspartate aminotransferase: RZN69_09750.

Modules complete in this genome:
* Proline biosynthesis, glutamate => proline (M00015)
